AGORA2 Sneathia amnii SN35, a genome-scale metabolic model of Sneathia amnii SN35: subsystems with one or two reactions

Others
- H+ + NADH + L-serine + Tetrahydropteroyltri L glutamate ⇌ 5 Methyltetrahydropteroyltri L glutamate + Glycine + H2O + NAD+ in the cytosol. 5-methyltetrahydropteroyltri-l-glutamate synthesis, no gene assigned.
- H2O + Peptide-L-methionine + Oxidized thioredoxin ⇌ Peptide-L-methionine (R)-S-oxide + Reduced thioredoxin in the cytosol. Peptide-methionine thioredoxin-disulfide S-oxidoreductase, encoded by msrA [VC03_RS01205].

Tryptophan metabolism
- 2 Acetyl-CoA ⇌ Acetoacetyl-CoA + CoA in the cytosol. Acetyl Coenzyme A C-Acetyltransferase (EC 2.3.1.9), encoded by VC03_RS01120 or VC03_RS01120.

Butanoate metabolism
- (R)-Acetoin + CoA + NAD+ ⇌ Acetaldehyde + Acetyl-CoA + H+ + NADH in the cytosol. acetoin dehydrogenase complex (EC 2.3.1.190), encoded by VC03_RS00875 and VC03_RS00870 and VC03_RS00865 and lpdA [VC03_RS00880].

Purine synthesis
- N6-(1,2-Dicarboxyethyl)-AMP ⇌ AMP + Fumarate in the cytosol. adenylsuccinate lyase (EC 4.3.2.2), encoded by purB [VC03_RS04900].
- (S)-2-[5-Amino-1-(5-phospho-D-ribosyl)imidazole-4-carboxamido]succinate ⇌ 5-Amino-1-(5-Phospho-D-ribosyl)imidazole-4-carboxamide + Fumarate in the cytosol. adenylosuccinate lyase (EC 4.3.2.2), encoded by purB [VC03_RS04900].

Glutathione metabolism
- L-cysteinylglycine + H2O → L-cysteine + Glycine in the cytosol. Alanyl Aminopeptidase (Cys-Gly) (EC 3.4.11.1, 3.4.11.2, 3.4.11.23, 3.4.13.-, 3.4.13.18), encoded by map [VC03_RS00735] or VC03_RS04680 or VC03_RS06080 or VC03_RS01075.
- L-cysteinylglycine + L-glutamate → Reduced glutathione + H2O in the cytosol. Gamma-glutamyltransferase (EC 2.3.2.2), no gene assigned.

Ascorbate and aldarate metabolism
- L-ascorbate-6-phosphate + H2O → 3-keto-L-gulonate-6-phosphate + H+ in the cytosol. L-ascorbate 6-phosphate lactonase (EC 3.1.1.-), encoded by ulaG [VC03_RS05995].

Heme synthesis
- Coproporphyrinogen III + 2 H+ + O2 → 2 CO2 + 2 H2O + Protoporphyrinogen IX in the cytosol. Coproporphyrinogen Oxidase (O2 Required) (EC 1.3.3.3), encoded by hemW [VC03_RS04840].

Vitamin B6 metabolism
- D-Erythrose 4-phosphate + H2O + NAD+ ⇌ 4-Phospho-D-erythronate + 2 H+ + NADH in the cytosol. Erythrose 4-phosphate dehydrogenase (EC 1.2.1.72), encoded by gap [VC03_RS05795].
- Glyceraldehyde 3-phosphate + L-glutamine + D-ribulose 5-phosphate(2-) → L-glutamate + 3 H2O + H+ + phosphate + Pyridoxal 5-phosphate in the cytosol. Pyridoxine biosynthesis glutamine amidotransferase (EC 2.4.2.-), encoded by pdxT [VC03_RS01305] or pdxS [VC03_RS01300].

Citric acid cycle
- 2-Demethylmenaquinol 8 + Fumarate → 2-Demethylmenaquinone 8 + Succinate in the cytosol. fumarate reductase (EC 1.3.99.1), no gene assigned.
- Fumarate + Ubiquinol-8 → Ubiquinone-8 + Succinate in the cytosol. fumarate reductase (EC 1.3.99.1), no gene assigned.

Nucleotide sugar metabolism
- dTTP + D-Glucose 1-phosphate + H+ → dTDP-glucose(2-) + Diphosphate in the cytosol. Glucose-1-Phosphate Thymidylyltransferase (EC 2.7.7.24), no gene assigned.
- dTDP-glucose(2-) → dTDP-4-dehydro-6-deoxy-alpha-D-glucose(2-) + H2O in the cytosol. DTDPglucose 4, 6-Dehydratase (EC 4.2.1.46), no gene assigned.

Urea cycle
- L-Glutamate 5-semialdehyde → 1-Pyrroline-5-carboxylate + H2O + H+ in the cytosol. L-Glutamate 5-Semialdehyde Dehydratase (Spontaneous), no gene assigned.
- Carbamoyl phosphate + Ornithine ⇌ L-citrulline + H+ + phosphate in the cytosol. ornithine carbamoyltransferase (EC 2.1.3.3), encoded by argF [VC03_RS03965].

Glutamate metabolism
- D-Glutamate ⇌ L-glutamate in the cytosol. glutamate racemase (EC 5.1.1.3), encoded by murI [VC03_RS03510].

tRNA Charging
- ATP + L-glutamate + tRNA (Glu) → AMP + L-Glutamyl-tRNA(Glu) + Diphosphate in the cytosol. Glutamyl-tRNA synthetase (EC 6.1.1.17), encoded by gltX [VC03_RS05325].
- ATP + L-proline + tRNA(Pro) → AMP + Diphosphate + L-Prolyl-tRNA(Pro) in the cytosol. Prolyl-tRNA synthetase (EC 6.1.1.15), encoded by VC03_RS05930.

Miscellaneous
- CO2 + H2O ⇌ H+ + Bicarbonate in the cytosol. Carboxylic Acid Dissociation (EC 4.2.1.1), no gene assigned.

Oxidative phosphorylation
- H2O + Diphosphate → H+ + 2 phosphate in the cytosol. Inorganic Diphosphatase (EC 3.6.1.1), encoded by VC03_RS02065.

Lipoate metabolism
- ATP + Lipoate ⇌ lipoyl-AMP(1-) + Diphosphate in the cytosol. RE1944 (EC 2.3.1.65), encoded by VC03_RS00885.

Selenoamino acid metabolism
- ATP + H2O + selenomethionine → phosphate + Diphosphate + Se-Adenosylselenomethionine in the cytosol. Selenomethionine Adenosyltransferase (EC 2.5.1.6), encoded by metK [VC03_RS04775].

ROS detoxification
- Hydrogen peroxide + Reduced thioredoxin → 2 H2O + Oxidized thioredoxin in the cytosol. hydrogen peroxide reductase (thioredoxin) (EC 1.11.1.7), encoded by trxA [VC03_RS04815].

Thiamine metabolism
- ATP + L-cysteine + 1-deoxy-D-xylulose 5-phosphate + L-tyrosine → 4-Hydroxy-benzyl alcohol + 4-Methyl-5-(2-phosphoethyl)-thiazole + L-alanine + AMP + CO2 + H2O + H+ + Diphosphate in the cytosol. thiazole phosphate synthesis, encoded by VC03_RS01625 or VC03_RS04660.
- ATP + Thiamin → AMP + H+ + Thiamine diphosphate in the cytosol. Thiamin Pyrophosphokinase (Ec 2.7.6.2), encoded by VC03_RS06590.

Sulfur metabolism
- H+ + NADPH + Oxidized thioredoxin ⇌ NADP+ + Reduced thioredoxin in the cytosol. Thioredoxin reductase (EC 1.8.1.9), no gene assigned.

Tyrosine metabolism
- 2-Oxoglutarate + L-tyrosine ⇌ 3-(4-hydroxyphenyl)pyruvate + L-glutamate in the cytosol. Tyrosine Transaminase (EC 2.6.1.1, 2.6.1.5, 2.6.1.57, 2.6.1.9), encoded by VC03_RS04865 or VC03_RS01165.

Unassigned
- ATP + D-glycerate → 3-Phospho-D-glycerate + ADP + H+ in the cytosol. ATP:(R)-Glycerate 3-Phosphotransferase Ec:2.7.1.31, encoded by VC03_RS05775.